Carbohydrate-active enzymes of one genome, by CAZy family (JGI protein ids).
Glycoside Hydrolases (GH) in 364 proteins; GlycosylTransferases (GT) in 106 proteins; Polysaccharide Lyases (PL) in 30 proteins; Carbohydrate Esterases (CE) in 91 proteins; Carbohydrate-Binding Modules (CBM) in 430 proteins

GH1 (10): 1186294; 1192355; 1175842; 1175823; 1186204; 1177681; 1182092; 1190388; 1190279; 1188529
GH2 (1): 1187634
GH3 (17): 1191697; 1180701; 1179708; 1177165; 1175293; 1185465; 1192867; 1190136; 1185475; 1178592; 1190878; 1185308; 1183635; 1192191; 1175325; 1178281; 1174291
GH3+GH6 (1): 1176522
GH5 (35): 1190114; 1192284; 1176637; 1191494; 1187319; 1192248; 1174941; 1176377; 1176816; 1191045; 1189160; 1179843; 1183939; 1176542; 1190098; 1176857; 1183752; 1192874; 1187959; 1175103; 1187175; 1187549; 1179118; 1178234; 1178399; 1177883; 1174236; 1185583; 1174076; 1175476; 1187176; 1179846; 1182125; 1181446; 1192552
GH5+CBM1 (1): 1175570
GH5+CBM10 (2): 1180574; 1188618
GH5+CBM10+CBM10+CBM10 (3): 1176575; 1188503; 1187697
GH5+CBM10+CBM10+CBM10+CBM10 (1): 1190717
GH5+CBM10+CBM10+GH5 (1): 1177899
GH5+CBM10+CBM10+GH5+CBM10+CBM10+CBM10 (1): 1180573
GH5+CBM92 (1): 1178194
GH5+GH5 (2): 1185330; 1182478
GH6 (42): 1178177; 1177562; 1188090; 1182298; 1178535; 1191974; 1182117; 1179576; 1182834; 1180976; 1178674; 1189189; 1177615; 1182321; 1178780; 1177407; 1192811; 1174935; 1189306; 1175496; 1186910; 1189758; 1177481; 1174913; 1184646; 1191619; 1176624; 1176045; 1176143; 1188210; 1189898; 1181647; 1177888; 1176933; 1191503; 1182455; 1190807; 1181066; 1179248; 1177561; 1191532; 1185671
GH8 (1): 1188120
GH9 (13): 1179777; 1177393; 1181552; 1179202; 1183432; 1181536; 1183019; 1180547; 1177599; 1183575; 1182044; 1187172; 1192574
GH10 (22): 1176015; 1186002; 1189352; 1176103; 1186194; 1185133; 1183796; 1180711; 1187035; 1190062; 1175192; 1174524; 1174248; 1182596; 1180621; 1188159; 1186363; 1174840; 1183155; 1176741; 1186164; 1185523
GH10+CBM1 (6): 1181526; 1179931; 1174970; 1179755; 1179795; 1180774
GH10+CBM13 (1): 1188239
GH10+CBM29+CBM29+CBM29+CBM29 (1): 1185862
GH11 (31): 1185356; 1177498; 1179458; 1176872; 1184969; 1186923; 1179965; 1178807; 1179905; 1185550; 1176320; 1175978; 1176044; 1176941; 1184468; 1187745; 1182441; 1178881; 1190168; 1184874; 1177075; 1177072; 1180353; 1181638; 1188485; 1182893; 1190356; 1192034; 1190080; 1187914; 1190925
GH11+CBM1 (6): 1186604; 1178900; 1180987; 1187261; 1191896; 1187364
GH11+CE4 (1): 1181166
GH11+GH10 (1): 1191833
GH11+GH11 (5): 1188064; 1175252; 1184756; 1179544; 1191822
GH11+GH11+GH11 (1): 1175428
GH13 (9): 1185909; 1182410; 1177511; 1190292; 1187619; 1177217; 1188063; 1177273; 1189279
GH13+CBM26+CBM25 (1): 1179558
GH13+CBM26+CBM26+CBM25 (1): 1180018
GH16 (4): 1180814; 1186496; 1179560; 1190981
GH18 (7): 1190438; 1178474; 1188534; 1191175; 1182477; 1192737; 1191090
GH20 (1): 1191952
GH24 (3): 1189479; 1181984; 1185952
GH25 (1): 1180336
GH30 (3): 1189589; 1188758; 1192671
GH31 (13): 1183660; 1184960; 1190886; 1185632; 1183661; 1182827; 1192006; 1186270; 1177156; 1175237; 1176400; 1190460; 1186840
GH36 (1): 1180300
GH37 (2): 1180916; 1178687
GH38 (2): 1180145; 1189475
GH39 (2): 1177044; 1176971
GH39+CBM13 (1): 1177045
GH43 (19): 1178324; 1177671; 1183629; 1190244; 1176492; 1176267; 1180013; 1185163; 1189517; 1192810; 1186621; 1190415; 1187211; 1176557; 1174634; 1175691; 1184430; 1175095; 1176904
GH43+CBM6 (1): 1188835
GH43+CBM6+CBM13 (5): 1182666; 1175120; 1188512; 1177178; 1190084
GH43+CBM6+GH43 (1): 1176873
GH43+CBM91 (2): 1176168; 1180548
GH45 (8): 1178149; 1190390; 1181003; 1174556; 1176284; 1181857; 1183362; 1186105
GH45+CBM1 (1): 1187037
GH47 (1): 1176221
GH48 (14): 1183874; 1181443; 1182381; 1191449; 1192179; 1182428; 1180859; 1191680; 1175295; 1181284; 1190518; 1178301; 1183188; 1184828
GH74 (2): 1183042; 1174735
GH78 (2): 1189316; 1180272
GH114 (12): 1175221; 1175139; 1189406; 1185991; 1185264; 1183766; 1186179; 1181720; 1175073; 1188325; 1184905; 1185656
GH115 (2): 1178656; 1188276
GH141 (1): 1191484
GT1 (3): 1191866; 1177694; 1176234
GT2 (27): 1184879; 1186181; 1183098; 1181464; 1184119; 1183097; 1178254; 1179353; 1178269; 1185516; 1182300; 1179354; 1182728; 1175540; 1184184; 1190690; 1174053; 1180338; 1188533; 1183927; 1174333; 1189321; 1176830; 1181181; 1189909; 1191081; 1187618
GT4 (7): 1188761; 1190400; 1191789; 1185961; 1179803; 1184723; 1181758
GT8 (2): 1190559; 1176775
GT10 (2): 1183024; 1188202
GT11 (1): 1180643
GT15 (1): 1187819
GT17 (4): 1186766; 1183066; 1187787; 1181501
GT20 (6): 1180408; 1182513; 1185316; 1183564; 1178865; 1181900
GT22 (5): 1182431; 1188734; 1178092; 1177039; 1185104
GT24 (1): 1177005
GT32 (1): 1188856
GT34 (11): 1180912; 1187170; 1175245; 1179475; 1176311; 1178397; 1175686; 1181369; 1189588; 1179651; 1183656
GT35 (3): 1175785; 1190302; 1190300
GT39 (10): 1176239; 1175444; 1192836; 1175902; 1184463; 1183793; 1183795; 1188518; 1179574; 1184950
GT41 (1): 1191469
GT50 (1): 1192511
GT58 (1): 1186915
GT66 (1): 1174882
GT69 (1): 1179791
GT71 (8): 1191571; 1174067; 1186267; 1190985; 1191244; 1192077; 1192935; 1176772
GT76 (1): 1178786
GT101 (2): 1183973; 1179205
GTnc (6): 1183318; 1177280; 1181182; 1187210; 1190947; 1175760
PL1 (9): 1185073; 1186836; 1187090; 1174956; 1184349; 1185327; 1192629; 1185609; 1190222
PL1+CBM13 (1): 1186837
PL3 (6): 1192560; 1188076; 1192155; 1175405; 1182640; 1182915
PL4 (1): 1189210
PL4+CBM1 (1): 1186302
PL4+CBM1+CE12 (1): 1188958
CE2 (6): 1192831; 1192162; 1182086; 1191509; 1186007; 1182204
CE3 (1): 1182366
CE4 (28): 1179405; 1188007; 1175343; 1181467; 1174705; 1181974; 1185175; 1183810; 1186717; 1183253; 1185443; 1178232; 1191913; 1174880; 1176317; 1187428; 1177473; 1192909; 1191556; 1183514; 1188974; 1177775; 1190377; 1185302; 1175318; 1174905; 1182430; 1184137
CE4+CBM18+CBM18+CBM18 (1): 1184895
CE6 (5): 1175005; 1178477; 1176447; 1178464; 1185882
CE6+CBM1 (1): 1183872
CE6+CBM13 (2): 1179218; 1182617
CE8 (4): 1180078; 1179325; 1190032; 1178305
CE8+CBM1 (5): 1176382; 1188945; 1181193; 1183662; 1180209
CE18 (1): 1188096
CEnc (7): 1191365; 1182289; 1175810; 1174491; 1178034; 1185492; 1181983
CBM1 (25): 1191061; 1179010; 1185880; 1190737; 1179959; 1191521; 1182988; 1188770; 1186404; 1174044; 1175069; 1176249; 1176755; 1175975; 1176160; 1190271; 1176161; 1176627; 1191430; 1178904; 1177298; 1184861; 1181606; 1182806; 1177981
CBM1+CBM1 (4): 1188053; 1174939; 1191549; 1179441
CBM1+CBM1+CBM1 (2): 1174327; 1183381
CBM1+CBM1+CBM1+CBM1 (1): 1181773
CBM1+CBM1+CBM1+CBM1+CBM1 (1): 1190362
CBM1+CE12 (1): 1183103
CBM1+CE4 (7): 1189113; 1177299; 1191704; 1175976; 1185820; 1184692; 1181190
CBM1+CEnc (1): 1178861
CBM1+GH10 (1): 1181718
CBM1+GH43 (1): 1187390
CBM1+GH43+CBM61 (1): 1174875
CBM1+GH45 (5): 1183643; 1181902; 1179810; 1180594; 1178591
CBM1+GH6 (6): 1184327; 1177845; 1177777; 1180164; 1176491; 1192366
CBM1+PL1 (9): 1184084; 1183936; 1174174; 1184795; 1180739; 1176409; 1184796; 1192038; 1188494
CBM1+PL3 (2): 1184118; 1186519
CBM10 (2): 1175720; 1176375
CBM10+CBM10 (1): 1186335
CBM10+CBM10+GH45 (1): 1175781
CBM10+GH45 (1): 1178425
CBM12 (2): 1179539; 1184990
CBM13 (5): 1175623; 1187641; 1174063; 1177256; 1185793
CBM13+CEnc (7): 1192701; 1185973; 1192496; 1188300; 1174597; 1180378; 1185147
CBM13+GH43 (1): 1190702
CBM18 (84): 1190277; 1184465; 1183337; 1174588; 1174918; 1177019; 1188541; 1176939; 1187331; 1175382; 1181576; 1191024; 1174534; 1186738; 1185639; 1187753; 1187334; 1189328; 1188523; 1182256; 1179343; 1179097; 1177401; 1186967; 1187649; 1192500; 1176128; 1179819; 1177378; 1187901; 1188238; 1176843; 1183055; 1185848; 1174533; 1191412; 1180860; 1174587; 1186368; 1176367; 1177150; 1191489; 1182336; 1190479; 1176779; 1174435; 1180699; 1184314; 1182860; 1185837; 1176039; 1179373; 1189716; 1175028; 1175145; 1175625; 1187160; 1179291; 1178950; 1192729; 1191299; 1188646; 1186501; 1188033; 1179792; 1181486; 1175912; 1184358; 1178878; 1182491; 1177119; 1177427; 1189606; 1180510; 1176712; 1178238; 1174609; 1190247; 1181101; 1178153; 1185800; 1178890; 1188942; 1192711
CBM18+CBM18 (51): 1174904; 1182344; 1179001; 1180169; 1191333; 1180139; 1192770; 1183971; 1174393; 1183638; 1191279; 1190366; 1185732; 1174153; 1176998; 1178167; 1174673; 1179318; 1192219; 1182615; 1175916; 1177897; 1175610; 1182741; 1182115; 1177052; 1183559; 1180484; 1187495; 1176869; 1192215; 1191807; 1187321; 1184273; 1180813; 1176226; 1184781; 1188576; 1178910; 1181759; 1174376; 1181013; 1192548; 1187746; 1174752; 1187756; 1190124; 1177797; 1182120; 1186815; 1178677
CBM18+CBM18+CBM18 (35): 1178736; 1189839; 1181796; 1176696; 1183281; 1185640; 1190454; 1187047; 1185062; 1175104; 1177968; 1181130; 1174414; 1185300; 1184810; 1188143; 1181532; 1183140; 1178214; 1179364; 1179165; 1177896; 1178225; 1189048; 1175285; 1180270; 1186091; 1175038; 1184297; 1182102; 1176695; 1187776; 1177959; 1184112; 1186306
CBM18+CBM18+CBM18+CBM18 (17): 1175350; 1182616; 1177354; 1178700; 1183326; 1186699; 1179717; 1187303; 1174263; 1182061; 1191255; 1183335; 1174477; 1178097; 1183345; 1192774; 1186870
CBM18+CBM18+CBM18+CBM18+CBM18 (11): 1185762; 1179532; 1177073; 1192272; 1178787; 1175450; 1185642; 1175502; 1179181; 1175997; 1175287
CBM18+CBM18+CBM18+CBM18+CBM18+CBM18 (2): 1179702; 1179597
CBM18+CBM18+CBM18+CBM18+CBM18+CBM18+CBM18 (5): 1177967; 1178466; 1184897; 1185883; 1189816
CBM18+CBM18+CBM18+CBM18+CBM18+CBM18+CBM18+CBM18+CBM18+CBM18+CBM18 (1): 1177501
CBM18+CBM18+CBM18+CBM18+CBM18+CBM18+CE4 (1): 1181357
CBM18+CBM18+CBM18+CBM18+CBM18+CE4 (2): 1184534; 1178892
CBM18+CBM18+CBM18+GH18 (1): 1184977
CBM18+CBM18+CE4 (2): 1182531; 1182163
CBM18+GH18 (1): 1185301
CBM21 (3): 1176684; 1176271; 1183642
CBM25 (1): 1177745
CBM26 (6): 1187794; 1179395; 1186502; 1177138; 1175173; 1183192
CBM26+CBM25 (10): 1184332; 1185068; 1181774; 1175431; 1190313; 1184426; 1179163; 1177746; 1175932; 1190046
CBM26+GH13 (1): 1181321
CBM26+GH31 (6): 1178366; 1191097; 1175257; 1183334; 1191729; 1182734
CBM29 (4): 1180808; 1187977; 1176823; 1183210
CBM29+CBM29 (2): 1175315; 1179413
CBM35+CBM35+GH26 (1): 1179145
CBM48 (4): 1179837; 1175080; 1183157; 1183584
CBM48+GH13 (1): 1174707
CBM50 (3): 1180245; 1174972; 1180706
CBM50+CBM18 (1): 1189358
CBM52+CBM52+GH16 (1): 1186293
CBM52+GH16 (1): 1177340
CBM52+GH64 (2): 1174177; 1187039
CBM63 (3): 1183991; 1177245; 1179408
CBM66 (2): 1185447; 1185211
CBM66+GH32 (1): 1175963
CBM87 (2): 1184952; 1175009
CBM87+CE18 (7): 1182342; 1175586; 1180901; 1187671; 1185441; 1185587; 1181414

Together, these records describe Orpinomyces sp. (Orpsp1_1).